Organism: Hippolais icterina. Proteins placed by automatic annotation (unreviewed entries).

Sub-pathway: XMP from IMP
Step 1 of 1: IMP dehydrogenase (EC 1.1.1.205). Genes: Impdh2 (HIPICT_R05479, A0A7L2LFG0)
  IMP + NAD(+) + H2O = XMP + NADH + H(+) [RHEA:11708]

Pathway: XMP biosynthesis via de novo pathway (purine metabolism) in Hippolais icterina.
